Carbohydrate-active enzymes of one genome, by CAZy family (locus or protein name [GenBank protein]).
Glycoside Hydrolases (GH) in 56 proteins; GlycosylTransferases (GT) in 34 proteins; Polysaccharide Lyases (PL) in 3 proteins; Carbohydrate Esterases (CE) in 4 proteins; Carbohydrate-Binding Modules (CBM) in 14 proteins

GH1
  K4A87_02115 [UKR52907.1]
GH2
  K4A87_14805 [UKR51955.1]
GH3
  K4A87_12600 (NagZ) [UKR51637.1]
  K4A87_14810 [UKR51956.1]
  K4A87_17440 [UKR52335.1]
  K4A87_07540 [UKR53708.1]
GH5
  K4A87_00550 [UKR52698.1]
  K4A87_13660 [UKR51789.1]
  K4A87_00560 [UKR52699.1]
GH5+CBM2
  K4A87_16845 [UKR52252.1]
GH5+CBM63
  K4A87_16905 [UKR52262.1]
GH9
  K4A87_06435 [UKR53548.1]
GH12
  K4A87_16325 [UKR52175.1]
GH13
  K4A87_00615 [UKR52703.1]
  K4A87_01670 (TreY) [UKR52849.1]
  K4A87_16235 [UKR52160.1]
  K4A87_00620 (TreS) [UKR52704.1]
GH15
  K4A87_18275 [UKR52463.1]
  K4A87_04875 [UKR53320.1]
GH18
  K4A87_14795 [UKR51953.1]
GH20
  K4A87_14800 [UKR51954.1]
GH23
  K4A87_11230 [UKR51426.1]
  K4A87_03495 [UKR53120.1]
GH23+CBM50
  K4A87_14600 [UKR51925.1]
  K4A87_12480 [UKR51620.1]
GH28
  K4A87_16620 [UKR52217.1]
  K4A87_10975 [UKR51381.1]
GH29
  K4A87_14950 [UKR51977.1]
  K4A87_14790 [UKR51952.1]
GH31
  K4A87_07435 [UKR53691.1]
GH35
  K4A87_14865 [UKR51965.1]
  K4A87_07430 [UKR53690.1]
GH37
  K4A87_16875 (TreA) [UKR52258.1]
GH43
  K4A87_11725 [UKR51500.1]
GH43+CBM91
  K4A87_00665 [UKR52712.1]
GH73
  K4A87_08625 (FlgJ) [UKR53874.1]
GH77
  K4A87_01665 (MalQ) [UKR52848.1]
GH84
  K4A87_17700 [UKR52379.1]
GH92
  K4A87_14860 [UKR51964.1]
GH95
  K4A87_07440 [UKR53692.1]
GH103
  K4A87_16615 (MltB) [UKR52216.1]
  K4A87_19155 [UKR54268.1]
  K4A87_09315 [UKR53975.1]
GH121
  K4A87_11730 [UKR51501.1]
GH125
  K4A87_14855 [UKR51963.1]
GH144
  K4A87_07000 [UKR54094.1]
GH146
  K4A87_11710 [UKR51498.1]
GH186
  K4A87_19515 [UKR52617.1]
GHnc
  K4A87_10770 [UKR54160.1]
  K4A87_13330 [UKR54184.1]
  K4A87_14335 (MltG) [UKR51884.1]
GT1
  K4A87_17655 [UKR52374.1]
GT2
  K4A87_18835 [UKR52537.1]
  K4A87_02230 [UKR52924.1]
  K4A87_13920 [UKR51823.1]
  K4A87_14390 [UKR51893.1]
  K4A87_18305 [UKR52467.1]
  K4A87_17600 [UKR52364.1]
  K4A87_03295 [UKR53092.1]
  K4A87_16825 (MdoH) [UKR54236.1]
GT2+GT2
  K4A87_08560 [UKR53862.1]
GT2+GTnc
  K4A87_15055 [UKR51992.1]
GT4
  K4A87_02125 [UKR52908.1]
  K4A87_15305 [UKR52021.1]
  K4A87_06280 [UKR53528.1]
  K4A87_03880 [UKR53175.1]
GT5
  K4A87_01650 (GlgA) [UKR52845.1]
GT9
  K4A87_14555 [UKR51918.1]
GT19
  K4A87_11625 (LpxB) [UKR51486.1]
GT20
  K4A87_04870 (OtsA) [UKR53319.1]
GT26
  K4A87_06305 [UKR53533.1]
GT28
  K4A87_03620 (MurG) [UKR53137.1]
GT30
  K4A87_03900 (WaaA) [UKR53178.1]
GT32
  K4A87_06455 [UKR53552.1]
GT51
  K4A87_15050 (MrcB) [UKR51991.1]
  K4A87_13925 (MtgA) [UKR51824.1]
  K4A87_04265 [UKR54058.1]
GT70
  K4A87_06295 [UKR53531.1]
GT94
  K4A87_06285 [UKR53529.1]
GT119
  K4A87_03615 (FtsW) [UKR53136.1]
  K4A87_16625 (RodA) [UKR52218.1]
GT121
  K4A87_18830 [UKR52536.1]
  K4A87_03885 [UKR53176.1]
GTnc
  K4A87_03395 [UKR53107.1]
PL1
  K4A87_10455 [UKR51318.1]
PL3
  K4A87_13440 [UKR51764.1]
PL10
  K4A87_18100 (PelA) [UKR52436.1]
CE8
  K4A87_18095 [UKR52435.1]
CE9
  K4A87_16365 (NagA) [UKR52181.1]
CE11
  K4A87_03650 (LpxC) [UKR53142.1]
CE20
  K4A87_07425 [UKR53689.1]
CBM32
  K4A87_07020 [UKR53628.1]
CBM48+GH13
  K4A87_01685 (GlgX) [UKR52851.1]
  K4A87_01660 (TreZ) [UKR52847.1]
  K4A87_01655 [UKR52846.1]
  K4A87_04725 (GlgX) [UKR53297.1]
  K4A87_00625 (GlgB) [UKR54018.1]
CBM50
  K4A87_00215 [UKR52650.1]
  K4A87_18805 [UKR52531.1]
  K4A87_09725 [UKR51202.1]

The entry described above is Xanthomonas fragariae SHQP01.